Organism: Linderina pennispora. Proteins placed by automatic annotation (unreviewed entries).

Sub-pathway: L-alpha-aminoadipate from 2-oxoglutarate
Step 1 of 5: homocitrate synthase (EC 2.3.3.14). Genes: DL89DRAFT_254090 (A0A1Y1WKY5)
  acetyl-CoA + 2-oxoglutarate + H2O = (2R)-homocitrate + CoA + H(+) [RHEA:12929]

Sub-pathway: L-lysine from L-alpha-aminoadipate (fungal route)
Step 1 of 3: L-aminoadipate-semialdehyde dehydrogenase (EC 1.2.1.31); L-2-aminoadipate reductase (EC 1.2.1.95). Genes: DL89DRAFT_283825 (A0A1Y1W9P4)
  (S)-2-amino-6-oxohexanoate + NADP(+) + H2O = L-2-aminoadipate + NADPH + 2 H(+) [RHEA:12304]
  (S)-2-amino-6-oxohexanoate + AMP + diphosphate + NADP(+) = L-2-aminoadipate + NADPH + ATP + H(+) [RHEA:46936]
  (S)-2-amino-6-oxohexanoate + NAD(+) + H2O = L-2-aminoadipate + NADH + 2 H(+) [RHEA:12308]
Step 3 of 3: saccharopine dehydrogenase (NAD(+), L-lysine-forming) (EC 1.5.1.7). Genes: DL89DRAFT_249807 (A0A1Y1VXJ5)
  L-saccharopine + NAD(+) + H2O = L-lysine + 2-oxoglutarate + NADH + H(+) [RHEA:12440]

Pathway: L-lysine biosynthesis via AAA pathway (amino-acid biosynthesis) in Linderina pennispora.
